Organism: Hydrotalea sandarakina. Proteins placed by automatic annotation (unreviewed entries).

Sub-pathway: L-valine from pyruvate
Step 1 of 4: acetolactate synthase (EC 2.2.1.6). Genes: LX80_01179 (A0A2W7RTA0), LX80_01180 (A0A2W7SKS3)
  2 pyruvate + H(+) = (2S)-2-acetolactate + CO2 [RHEA:25249]
Step 3 of 4: dihydroxy-acid dehydratase (EC 4.2.1.9). Genes: ilvD (LX80_01178, A0A2W7RS75)
  (2R,3R)-2,3-dihydroxy-3-methylpentanoate = (S)-3-methyl-2-oxopentanoate + H2O [RHEA:27694]
  (2R)-2,3-dihydroxy-3-methylbutanoate = 3-methyl-2-oxobutanoate + H2O [RHEA:24809]
Step 4 of 4: branched-chain-amino-acid transaminase (EC 2.6.1.42). Genes: LX80_00962 (A0A2W7RW99)
  L-leucine + 2-oxoglutarate = 4-methyl-2-oxopentanoate + L-glutamate [RHEA:18321]
  L-valine + 2-oxoglutarate = 3-methyl-2-oxobutanoate + L-glutamate [RHEA:24813]
  L-isoleucine + 2-oxoglutarate = (S)-3-methyl-2-oxopentanoate + L-glutamate [RHEA:24801]
Step 4 of 4: branched-chain-amino-acid transaminase (EC 2.6.1.42). Genes: ilvE (LX80_01177, A0A2W7TJX5)
  L-isoleucine + 2-oxoglutarate = (S)-3-methyl-2-oxopentanoate + L-glutamate [RHEA:24801]
  L-leucine + 2-oxoglutarate = 4-methyl-2-oxopentanoate + L-glutamate [RHEA:18321]
  L-valine + 2-oxoglutarate = 3-methyl-2-oxobutanoate + L-glutamate [RHEA:24813]

Not placed at a step:
Other members. Genes: LX80_01181 (A0A2W7RXI6)

Pathway: L-valine biosynthesis (amino-acid biosynthesis) in Hydrotalea sandarakina.
